# GSVIVG01011589001 targets (part 3 of 5)

Organism: Vitis vinifera
Source: PlantRegMap
Method: promoter scan with the factor's binding motif, no further support

Genes with the motif in their promoter, continued:
GSVIVG01018281001, GSVIVG01022254001, GSVIVG01028661001, GSVIVG01027631001, GSVIVG01012475001, GSVIVG01024261001, GSVIVG01014687001, GSVIVG01018624001, GSVIVG01015601001, GSVIVG01020038001, GSVIVG01011349001, GSVIVG01025331001, GSVIVG01037759001, GSVIVG01031841001, GSVIVG01015745001, GSVIVG01022110001, GSVIVG01019976001, GSVIVG01029150001, GSVIVG01023816001, GSVIVG01027942001, GSVIVG01026758001, GSVIVG01003767001, GSVIVG01029107001, GSVIVG01017659001, GSVIVG01035368001,
GSVIVG01024705001, GSVIVG01032195001, GSVIVG01008901001, GSVIVG01010794001, GSVIVG01011615001, GSVIVG01014702001, GSVIVG01032654001, GSVIVG01033779001, GSVIVG01033751001, GSVIVG01016477001, GSVIVG01009780001, GSVIVG01028491001, GSVIVG01007533001, GSVIVG01010262001, GSVIVG01029277001, GSVIVG01009816001, GSVIVG01030640001, GSVIVG01038480001, GSVIVG01030866001, GSVIVG01025572001, GSVIVG01008768001, GSVIVG01036482001, GSVIVG01013000001, GSVIVG01028396001, GSVIVG01010947001,
GSVIVG01014799001, GSVIVG01009465001, GSVIVG01026906001, GSVIVG01003119001, GSVIVG01019870001, GSVIVG01013678001, GSVIVG01036625001, GSVIVG01016181001, GSVIVG01003690001, GSVIVG01013440001, GSVIVG01001413001, GSVIVG01030661001, GSVIVG01000338001, GSVIVG01031159001, GSVIVG01031507001, GSVIVG01022662001, GSVIVG01023911001, GSVIVG01013913001, GSVIVG01024825001, GSVIVG01002500001, GSVIVG01037216001, GSVIVG01012414001, GSVIVG01016247001, GSVIVG01026499001, GSVIVG01000173001,
GSVIVG01021161001, GSVIVG01028719001, GSVIVG01023269001, GSVIVG01020886001, GSVIVG01011185001, GSVIVG01025404001, GSVIVG01020798001, GSVIVG01007554001, GSVIVG01010033001, GSVIVG01035826001, GSVIVG01014258001, GSVIVG01001014001, GSVIVG01020852001, GSVIVG01013013001, GSVIVG01035113001, GSVIVG01013852001, GSVIVG01034561001, GSVIVG01033236001, GSVIVG01012427001, GSVIVG01032412001, GSVIVG01014192001, GSVIVG01002098001, GSVIVG01032985001, GSVIVG01036362001, GSVIVG01037267001,
GSVIVG01001530001, GSVIVG01027667001, GSVIVG01001675001, GSVIVG01034572001, GSVIVG01028755001, GSVIVG01011044001, GSVIVG01035608001, GSVIVG01028259001, GSVIVG01022414001, GSVIVG01019971001, GSVIVG01022296001, GSVIVG01007672001, GSVIVG01008628001, GSVIVG01017995001, GSVIVG01000244001, GSVIVG01017215001, GSVIVG01009698001, GSVIVG01021152001, GSVIVG01015353001, GSVIVG01018536001, GSVIVG01038250001, GSVIVG01011286001, GSVIVG01008528001, GSVIVG01021044001, GSVIVG01031897001,
GSVIVG01016332001, GSVIVG01013827001, GSVIVG01008789001, GSVIVG01031834001, GSVIVG01010327001, GSVIVG01033257001, GSVIVG01024053001, GSVIVG01024967001, GSVIVG01034224001, GSVIVG01009152001, GSVIVG01018928001, GSVIVG01012050001, GSVIVG01005159001, GSVIVG01023711001, GSVIVG01026086001, GSVIVG01034260001, GSVIVG01036586001, GSVIVG01035861001, GSVIVG01026406001, GSVIVG01033634001, GSVIVG01009947001, GSVIVG01027276001, GSVIVG01035880001, GSVIVG01023451001, GSVIVG01022204001,
GSVIVG01009025001, GSVIVG01013978001, GSVIVG01006329001, GSVIVG01001099001, GSVIVG01038350001, GSVIVG01007203001, GSVIVG01018206001, GSVIVG01034074001, GSVIVG01033545001, GSVIVG01022302001, GSVIVG01032993001, GSVIVG01032216001, GSVIVG01015363001, GSVIVG01027473001, GSVIVG01024253001, GSVIVG01008454001, GSVIVG01036322001, GSVIVG01013800001, GSVIVG01031167001, GSVIVG01010605001, GSVIVG01018682001, GSVIVG01011976001, GSVIVG01033423001, GSVIVG01003874001, GSVIVG01005087001,
GSVIVG01015303001, GSVIVG01025809001, GSVIVG01038237001, GSVIVG01001817001, GSVIVG01011804001, GSVIVG01008166001, GSVIVG01008324001, GSVIVG01016261001, GSVIVG01000937001, GSVIVG01026581001, GSVIVG01028907001, GSVIVG01031472001, GSVIVG01032076001, GSVIVG01000853001, GSVIVG01024469001, GSVIVG01031244001, GSVIVG01020397001, GSVIVG01002788001, GSVIVG01018398001, GSVIVG01029170001, GSVIVG01036366001, GSVIVG01023528001, GSVIVG01019459001, GSVIVG01019890001, GSVIVG01023740001,
GSVIVG01017522001, GSVIVG01028099001, GSVIVG01026700001, GSVIVG01010379001, GSVIVG01022496001, GSVIVG01020524001, GSVIVG01010473001, GSVIVG01019722001, GSVIVG01001091001, GSVIVG01031371001, GSVIVG01015782001, GSVIVG01033865001, GSVIVG01003137001, GSVIVG01021437001, GSVIVG01037089001, GSVIVG01032710001, GSVIVG01007284001, GSVIVG01029110001, GSVIVG01013617001, GSVIVG01028471001, GSVIVG01038384001, GSVIVG01038380001, GSVIVG01017294001, GSVIVG01026020001, GSVIVG01010749001,
GSVIVG01010202001, GSVIVG01026667001, GSVIVG01025039001, GSVIVG01012236001, GSVIVG01000184001, GSVIVG01021528001, GSVIVG01017739001, GSVIVG01024167001, GSVIVG01022915001, GSVIVG01019717001, GSVIVG01017552001, GSVIVG01032561001, GSVIVG01023812001, GSVIVG01019743001, GSVIVG01037807001, GSVIVG01011146001, GSVIVG01034965001, GSVIVG01027094001, GSVIVG01009925001, GSVIVG01011780001, GSVIVG01003784001, GSVIVG01033896001, GSVIVG01029973001, GSVIVG01024622001, GSVIVG01033181001,
GSVIVG01013061001, GSVIVG01003310001, GSVIVG01034189001, GSVIVG01006889001, GSVIVG01024741001, GSVIVG01028300001, GSVIVG01006537001, GSVIVG01023919001, GSVIVG01007670001, GSVIVG01010595001, GSVIVG01025923001, GSVIVG01012594001, GSVIVG01021827001, GSVIVG01028431001, GSVIVG01024626001, GSVIVG01018844001, GSVIVG01023549001, GSVIVG01032427001, GSVIVG01022547001, GSVIVG01032570001, GSVIVG01021218001, GSVIVG01035965001, GSVIVG01011808001, GSVIVG01035638001, GSVIVG01010700001,
GSVIVG01030333001, GSVIVG01018512001, GSVIVG01009721001, GSVIVG01023872001, GSVIVG01023128001, GSVIVG01028749001, GSVIVG01009129001, GSVIVG01001941001, GSVIVG01008850001, GSVIVG01011071001, GSVIVG01005734001, GSVIVG01036324001, GSVIVG01008270001, GSVIVG01030894001, GSVIVG01022623001, GSVIVG01004795001, GSVIVG01009601001, GSVIVG01030132001, GSVIVG01031809001, GSVIVG01012047001, GSVIVG01035933001, GSVIVG01030483001, GSVIVG01010745001, GSVIVG01016596001, GSVIVG01014191001,
GSVIVG01033679001, GSVIVG01022473001, GSVIVG01033994001, GSVIVG01025929001, GSVIVG01036916001, GSVIVG01034891001, GSVIVG01022675001, GSVIVG01033375001, GSVIVG01024290001, GSVIVG01018450001, GSVIVG01025246001, GSVIVG01024043001, GSVIVG01018180001, GSVIVG01035424001, GSVIVG01009810001, GSVIVG01005047001, GSVIVG01036176001, GSVIVG01015028001, GSVIVG01023891001, GSVIVG01023052001, GSVIVG01027601001, GSVIVG01032947001, GSVIVG01025033001, GSVIVG01011222001, GSVIVG01000600001,
GSVIVG01023116001, GSVIVG01015310001, GSVIVG01007841001, GSVIVG01003415001, GSVIVG01015291001, GSVIVG01038164001, GSVIVG01024608001, GSVIVG01016463001, GSVIVG01030419001, GSVIVG01022610001, GSVIVG01014200001, GSVIVG01017252001, GSVIVG01033975001, GSVIVG01017558001, GSVIVG01010684001, GSVIVG01028147001, GSVIVG01023152001, GSVIVG01003334001, GSVIVG01033486001, GSVIVG01028454001, GSVIVG01021786001, GSVIVG01012836001, GSVIVG01008085001, GSVIVG01032065001, GSVIVG01025760001,
GSVIVG01013288001, GSVIVG01037712001, GSVIVG01011730001, GSVIVG01029274001, GSVIVG01019784001, GSVIVG01025319001, GSVIVG01031004001, GSVIVG01036428001, GSVIVG01019544001, GSVIVG01024656001, GSVIVG01032413001, GSVIVG01029082001, GSVIVG01036881001, GSVIVG01030176001, GSVIVG01027857001, GSVIVG01017465001, GSVIVG01011386001, GSVIVG01026359001, GSVIVG01023338001, GSVIVG01011755001, GSVIVG01008317001, GSVIVG01015324001, GSVIVG01014629001, GSVIVG01037719001, GSVIVG01020672001,
GSVIVG01032973001, GSVIVG01037533001, GSVIVG01021389001, GSVIVG01010334001, GSVIVG01007606001, GSVIVG01003998001, GSVIVG01020800001, GSVIVG01038044001, GSVIVG01033678001, GSVIVG01023135001, GSVIVG01003705001, GSVIVG01005041001, GSVIVG01031580001, GSVIVG01022924001, GSVIVG01034864001, GSVIVG01000256001, GSVIVG01008554001, GSVIVG01028463001, GSVIVG01038721001, GSVIVG01009384001, GSVIVG01018434001, GSVIVG01017089001, GSVIVG01037723001, GSVIVG01021742001, GSVIVG01006535001,
GSVIVG01038583001, GSVIVG01020997001, GSVIVG01007693001, GSVIVG01037065001, GSVIVG01036381001, GSVIVG01020181001, GSVIVG01023967001, GSVIVG01025598001, GSVIVG01007651001, GSVIVG01025779001, GSVIVG01036610001, GSVIVG01028107001, GSVIVG01024879001, GSVIVG01007537001, GSVIVG01005061001, GSVIVG01022771001, GSVIVG01027552001, GSVIVG01032603001, GSVIVG01008761001, GSVIVG01001908001, GSVIVG01024265001, GSVIVG01027391001, GSVIVG01024195001, GSVIVG01017811001, GSVIVG01004798001,
GSVIVG01014862001, GSVIVG01010835001, GSVIVG01036248001, GSVIVG01032469001, GSVIVG01006776001, GSVIVG01023857001, GSVIVG01019376001, GSVIVG01018865001, GSVIVG01037888001, GSVIVG01009342001, GSVIVG01032442001, GSVIVG01011823001, GSVIVG01010522001, GSVIVG01024252001, GSVIVG01030288001, GSVIVG01017291001, GSVIVG01035001001, GSVIVG01013268001, GSVIVG01011737001, GSVIVG01025131001, GSVIVG01024685001, GSVIVG01026129001, GSVIVG01014766001, GSVIVG01006635001, GSVIVG01016939001,
GSVIVG01030211001, GSVIVG01035801001, GSVIVG01015743001, GSVIVG01029085001, GSVIVG01035881001, GSVIVG01027680001, GSVIVG01027820001, GSVIVG01031749001, GSVIVG01035954001, GSVIVG01035228001, GSVIVG01034679001, GSVIVG01011354001, GSVIVG01030113001, GSVIVG01033166001, GSVIVG01003764001, GSVIVG01028412001, GSVIVG01035075001, GSVIVG01026626001, GSVIVG01010049001, GSVIVG01009694001, GSVIVG01007147001, GSVIVG01026829001, GSVIVG01014218001, GSVIVG01001840001, GSVIVG01022303001,
GSVIVG01020812001, GSVIVG01008878001, GSVIVG01009001001, GSVIVG01021591001, GSVIVG01034936001, GSVIVG01022081001, GSVIVG01011464001, GSVIVG01033619001, GSVIVG01037674001, GSVIVG01014208001, GSVIVG01009875001, GSVIVG01000003001, GSVIVG01016122001, GSVIVG01019555001, GSVIVG01036937001, GSVIVG01011738001, GSVIVG01013781001, GSVIVG01023034001, GSVIVG01009805001, GSVIVG01022139001, GSVIVG01035295001, GSVIVG01006267001, GSVIVG01028024001, GSVIVG01033710001, GSVIVG01030441001,
GSVIVG01000758001, GSVIVG01011278001, GSVIVG01011140001, GSVIVG01033392001, GSVIVG01018946001, GSVIVG01028266001, GSVIVG01011641001, GSVIVG01029547001, GSVIVG01017968001, GSVIVG01015090001, GSVIVG01026072001, GSVIVG01008843001, GSVIVG01015946001, GSVIVG01029219001, GSVIVG01022460001, GSVIVG01006265001, GSVIVG01022275001, GSVIVG01009103001, GSVIVG01035391001, GSVIVG01033385001, GSVIVG01017810001, GSVIVG01003387001, GSVIVG01034943001, GSVIVG01026876001, GSVIVG01015548001,
GSVIVG01012161001, GSVIVG01015138001, GSVIVG01027440001, GSVIVG01008128001, GSVIVG01023786001, GSVIVG01027394001, GSVIVG01003984001, GSVIVG01033406001, GSVIVG01003868001, GSVIVG01033008001, GSVIVG01000978001, GSVIVG01015826001, GSVIVG01010271001, GSVIVG01037855001, GSVIVG01031274001, GSVIVG01005730001, GSVIVG01036748001, GSVIVG01004118001, GSVIVG01027209001, GSVIVG01001903001, GSVIVG01019298001, GSVIVG01035788001, GSVIVG01000832001, GSVIVG01011706001, GSVIVG01031668001,
GSVIVG01024160001, GSVIVG01025748001, GSVIVG01009897001, GSVIVG01016409001, GSVIVG01017566001, GSVIVG01023441001, GSVIVG01026905001, GSVIVG01020417001, GSVIVG01030627001, GSVIVG01001590001, GSVIVG01008517001, GSVIVG01005700001, GSVIVG01038675001, GSVIVG01024752001, GSVIVG01019063001, GSVIVG01030182001, GSVIVG01014613001, GSVIVG01013081001, GSVIVG01015369001, GSVIVG01014140001, GSVIVG01019389001, GSVIVG01000914001, GSVIVG01021265001, GSVIVG01018539001, GSVIVG01035538001,
GSVIVG01007225001, GSVIVG01016352001, GSVIVG01010964001, GSVIVG01011188001, GSVIVG01022882001, GSVIVG01006741001, GSVIVG01008351001, GSVIVG01020011001, GSVIVG01021055001, GSVIVG01030308001, GSVIVG01017761001, GSVIVG01028752001, GSVIVG01009651001, GSVIVG01019295001, GSVIVG01012812001, GSVIVG01001810001, GSVIVG01006466001, GSVIVG01018223001, GSVIVG01025927001, GSVIVG01015562001, GSVIVG01009358001, GSVIVG01026542001, GSVIVG01025419001, GSVIVG01037728001, GSVIVG01016679001,
GSVIVG01009760001, GSVIVG01021526001, GSVIVG01035558001, GSVIVG01026448001, GSVIVG01020070001, GSVIVG01024163001, GSVIVG01028906001, GSVIVG01013275001, GSVIVG01026512001, GSVIVG01015059001, GSVIVG01013171001, GSVIVG01017278001, GSVIVG01038754001, GSVIVG01018216001, GSVIVG01024748001, GSVIVG01033629001, GSVIVG01027742001, GSVIVG01006401001, GSVIVG01038633001, GSVIVG01038711001, GSVIVG01017494001, GSVIVG01032914001, GSVIVG01017327001, GSVIVG01018767001, GSVIVG01015485001,
GSVIVG01036309001, GSVIVG01011663001, GSVIVG01035226001, GSVIVG01026177001, GSVIVG01032435001, GSVIVG01031321001, GSVIVG01031804001, GSVIVG01030543001, GSVIVG01023837001, GSVIVG01016995001, GSVIVG01034257001, GSVIVG01024950001, GSVIVG01009545001, GSVIVG01037650001, GSVIVG01013024001, GSVIVG01027413001, GSVIVG01007647001, GSVIVG01006122001, GSVIVG01007799001, GSVIVG01032261001, GSVIVG01016919001, GSVIVG01013077001, GSVIVG01016169001, GSVIVG01024976001, GSVIVG01008057001,
GSVIVG01023660001, GSVIVG01003790001, GSVIVG01033741001, GSVIVG01034903001, GSVIVG01017938001, GSVIVG01034764001, GSVIVG01009984001, GSVIVG01033095001, GSVIVG01013735001, GSVIVG01034015001, GSVIVG01010970001, GSVIVG01025239001, GSVIVG01013045001, GSVIVG01009759001, GSVIVG01035519001, GSVIVG01013170001, GSVIVG01016210001, GSVIVG01026283001, GSVIVG01003335001, GSVIVG01006628001, GSVIVG01037053001, GSVIVG01031398001, GSVIVG01022866001, GSVIVG01035536001, GSVIVG01030787001,
GSVIVG01024321001, GSVIVG01019502001, GSVIVG01019987001, GSVIVG01029421001, GSVIVG01008436001, GSVIVG01015432001, GSVIVG01033590001, GSVIVG01035956001, GSVIVG01017880001, GSVIVG01011677001, GSVIVG01031843001, GSVIVG01012008001, GSVIVG01018144001, GSVIVG01017129001, GSVIVG01036925001, GSVIVG01009369001, GSVIVG01035374001, GSVIVG01014914001, GSVIVG01011107001, GSVIVG01035530001, GSVIVG01005713001, GSVIVG01025897001, GSVIVG01005817001, GSVIVG01021414001, GSVIVG01017635001,
GSVIVG01009533001, GSVIVG01031570001, GSVIVG01038224001, GSVIVG01021328001, GSVIVG01017545001, GSVIVG01028743001, GSVIVG01030083001, GSVIVG01032564001, GSVIVG01036431001, GSVIVG01017828001, GSVIVG01013774001, GSVIVG01021058001, GSVIVG01021837001, GSVIVG01015274001, GSVIVG01024565001, GSVIVG01021208001, GSVIVG01014203001, GSVIVG01016716001, GSVIVG01009819001, GSVIVG01019805001, GSVIVG01024938001, GSVIVG01004812001, GSVIVG01009711001, GSVIVG01038682001, GSVIVG01008431001,
GSVIVG01008252001, GSVIVG01033723001, GSVIVG01000583001, GSVIVG01026973001, GSVIVG01033016001, GSVIVG01001829001, GSVIVG01038267001, GSVIVG01030534001, GSVIVG01024351001, GSVIVG01035323001, GSVIVG01010755001, GSVIVG01014688001, GSVIVG01004789001, GSVIVG01007437001, GSVIVG01023010001, GSVIVG01006332001, GSVIVG01008504001, GSVIVG01035845001, GSVIVG01009979001, GSVIVG01000957001, GSVIVG01002499001, GSVIVG01029286001, GSVIVG01037261001, GSVIVG01016342001, GSVIVG01023504001,
GSVIVG01009392001, GSVIVG01001705001, GSVIVG01025485001, GSVIVG01008958001, GSVIVG01037329001, GSVIVG01015347001, GSVIVG01010030001, GSVIVG01025250001, GSVIVG01012237001, GSVIVG01034393001, GSVIVG01009356001, GSVIVG01025190001, GSVIVG01019659001, GSVIVG01010783001, GSVIVG01028383001, GSVIVG01034264001, GSVIVG01038627001, GSVIVG01028328001, GSVIVG01027164001, GSVIVG01032642001, GSVIVG01033516001, GSVIVG01003239001, GSVIVG01036449001, GSVIVG01008844001, GSVIVG01027513001,
GSVIVG01021834001, GSVIVG01018328001, GSVIVG01009033001, GSVIVG01004000001, GSVIVG01029467001, GSVIVG01007421001, GSVIVG01026953001, GSVIVG01020143001, GSVIVG01002654001, GSVIVG01026145001, GSVIVG01002274001, GSVIVG01011664001, GSVIVG01032057001, GSVIVG01027252001, GSVIVG01026208001, GSVIVG01031317001, GSVIVG01026846001, GSVIVG01021186001, GSVIVG01007704001, GSVIVG01013453001, GSVIVG01010187001, GSVIVG01011612001, GSVIVG01008091001, GSVIVG01025781001, GSVIVG01035921001,
GSVIVG01003724001, GSVIVG01033707001, GSVIVG01026490001, GSVIVG01018791001, GSVIVG01037697001, GSVIVG01014078001, GSVIVG01031646001, GSVIVG01020594001, GSVIVG01008079001, GSVIVG01001418001, GSVIVG01007713001, GSVIVG01008513001, GSVIVG01003554001, GSVIVG01035955001, GSVIVG01011660001, GSVIVG01004634001, GSVIVG01033367001, GSVIVG01023525001, GSVIVG01021878001, GSVIVG01033432001, GSVIVG01034541001, GSVIVG01009477001, GSVIVG01027207001, GSVIVG01009179001, GSVIVG01020013001,
GSVIVG01004114001, GSVIVG01010490001, GSVIVG01038792001, GSVIVG01030007001, GSVIVG01033384001, GSVIVG01000845001, GSVIVG01028930001, GSVIVG01014125001, GSVIVG01035879001, GSVIVG01023598001, GSVIVG01038277001, GSVIVG01019020001, GSVIVG01031890001, GSVIVG01014697001, GSVIVG01021818001, GSVIVG01037570001, GSVIVG01022322001, GSVIVG01027123001, GSVIVG01037004001, GSVIVG01025119001, GSVIVG01035416001, GSVIVG01011079001, GSVIVG01028460001, GSVIVG01011225001, GSVIVG01017829001,
GSVIVG01029896001, GSVIVG01007985001, GSVIVG01014641001, GSVIVG01016304001, GSVIVG01009354001, GSVIVG01026304001, GSVIVG01035293001, GSVIVG01034146001, GSVIVG01030214001, GSVIVG01001786001, GSVIVG01027162001, GSVIVG01032626001, GSVIVG01008489001, GSVIVG01022902001, GSVIVG01038626001, GSVIVG01035055001, GSVIVG01014083001, GSVIVG01030482001, GSVIVG01003704001, GSVIVG01020177001, GSVIVG01032376001, GSVIVG01024294001, GSVIVG01009680001, GSVIVG01010181001, GSVIVG01013166001,
GSVIVG01015820001, GSVIVG01037896001, GSVIVG01030525001, GSVIVG01000012001, GSVIVG01022770001, GSVIVG01022445001, GSVIVG01008570001, GSVIVG01011942001, GSVIVG01020612001, GSVIVG01036817001, GSVIVG01008159001, GSVIVG01033135001, GSVIVG01024146001, GSVIVG01035995001, GSVIVG01026515001, GSVIVG01000083001, GSVIVG01015574001, GSVIVG01003485001, GSVIVG01010980001, GSVIVG01017082001, GSVIVG01015595001, GSVIVG01014730001, GSVIVG01036491001, GSVIVG01029202001, GSVIVG01013085001,
GSVIVG01030223001, GSVIVG01000141001, GSVIVG01027811001, GSVIVG01003488001, GSVIVG01035625001, GSVIVG01006027001, GSVIVG01000889001, GSVIVG01033899001, GSVIVG01031130001, GSVIVG01009774001, GSVIVG01021078001, GSVIVG01016813001, GSVIVG01023932001, GSVIVG01003162001, GSVIVG01016395001, GSVIVG01011360001, GSVIVG01011585001, GSVIVG01002913001, GSVIVG01028011001, GSVIVG01035414001, GSVIVG01025046001, GSVIVG01000863001, GSVIVG01003166001, GSVIVG01028233001, GSVIVG01033575001,
GSVIVG01008769001, GSVIVG01003115001, GSVIVG01031975001, GSVIVG01028548001, GSVIVG01033450001, GSVIVG01000230001, GSVIVG01001985001, GSVIVG01012121001, GSVIVG01031031001, GSVIVG01025200001, GSVIVG01023260001, GSVIVG01021187001, GSVIVG01011489001, GSVIVG01004282001, GSVIVG01003976001, GSVIVG01029746001, GSVIVG01004811001, GSVIVG01032247001, GSVIVG01019636001, GSVIVG01024768001, GSVIVG01007775001, GSVIVG01005198001, GSVIVG01026923001, GSVIVG01016386001, GSVIVG01014224001,
GSVIVG01027218001, GSVIVG01008033001, GSVIVG01009867001, GSVIVG01027176001, GSVIVG01018980001, GSVIVG01028386001, GSVIVG01027399001, GSVIVG01030201001, GSVIVG01021670001, GSVIVG01018573001, GSVIVG01034626001, GSVIVG01028186001, GSVIVG01024973001, GSVIVG01032397001, GSVIVG01014262001, GSVIVG01013284001, GSVIVG01037231001, GSVIVG01037900001, GSVIVG01016887001, GSVIVG01023343001, GSVIVG01000176001, GSVIVG01005079001, GSVIVG01014592001, GSVIVG01022461001, GSVIVG01024875001,
GSVIVG01035988001, GSVIVG01012328001, GSVIVG01005854001, GSVIVG01030335001, GSVIVG01016457001, GSVIVG01004323001, GSVIVG01017956001, GSVIVG01022994001, GSVIVG01038192001, GSVIVG01024648001, GSVIVG01016288001, GSVIVG01036457001, GSVIVG01026793001, GSVIVG01020605001, GSVIVG01022124001, GSVIVG01000250001, GSVIVG01021697001, GSVIVG01019310001, GSVIVG01024165001, GSVIVG01017856001, GSVIVG01032663001, GSVIVG01011026001, GSVIVG01017585001, GSVIVG01001710001, GSVIVG01019368001,
GSVIVG01026589001, GSVIVG01016979001, GSVIVG01008455001, GSVIVG01034617001, GSVIVG01025521001, GSVIVG01021099001, GSVIVG01037157001, GSVIVG01014139001, GSVIVG01000797001, GSVIVG01012188001, GSVIVG01025447001, GSVIVG01007944001, GSVIVG01025606001, GSVIVG01009013001, GSVIVG01031583001, GSVIVG01012808001, GSVIVG01016111001, GSVIVG01021514001, GSVIVG01027829001, GSVIVG01023429001, GSVIVG01031721001, GSVIVG01010785001, GSVIVG01031128001, GSVIVG01006112001, GSVIVG01010270001,
GSVIVG01010354001, GSVIVG01031770001, GSVIVG01015929001, GSVIVG01025013001, GSVIVG01027152001, GSVIVG01016867001, GSVIVG01027898001, GSVIVG01033781001, GSVIVG01015021001, GSVIVG01001612001, GSVIVG01029304001, GSVIVG01030760001, GSVIVG01033518001, GSVIVG01025768001, GSVIVG01031072001, GSVIVG01020026001, GSVIVG01034066001, GSVIVG01015187001, GSVIVG01015967001, GSVIVG01003715001, GSVIVG01016764001, GSVIVG01035529001, GSVIVG01025684001, GSVIVG01011734001, GSVIVG01022113001,
GSVIVG01033640001, GSVIVG01009855001, GSVIVG01008118001, GSVIVG01032251001, GSVIVG01036933001, GSVIVG01035029001, GSVIVG01021050001, GSVIVG01000851001, GSVIVG01036969001, GSVIVG01038611001, GSVIVG01024545001, GSVIVG01015183001, GSVIVG01010922001, GSVIVG01014308001, GSVIVG01031902001, GSVIVG01031529001, GSVIVG01017058001, GSVIVG01001495001, GSVIVG01031802001, GSVIVG01020514001, GSVIVG01025776001, GSVIVG01024225001, GSVIVG01015499001, GSVIVG01036591001, GSVIVG01037083001,
GSVIVG01030488001, GSVIVG01024270001, GSVIVG01019342001, GSVIVG01018951001, GSVIVG01028070001, GSVIVG01024170001, GSVIVG01017915001, GSVIVG01014430001, GSVIVG01016815001, GSVIVG01024055001, GSVIVG01018513001, GSVIVG01025764001, GSVIVG01025117001, GSVIVG01008110001, GSVIVG01030588001, GSVIVG01029407001, GSVIVG01011646001, GSVIVG01008976001, GSVIVG01011985001, GSVIVG01022976001, GSVIVG01019532001, GSVIVG01027000001, GSVIVG01023749001, GSVIVG01026668001, GSVIVG01031377001,
GSVIVG01029317001, GSVIVG01010478001, GSVIVG01003943001, GSVIVG01023999001, GSVIVG01006004001, GSVIVG01035914001, GSVIVG01022210001, GSVIVG01024885001, GSVIVG01020691001, GSVIVG01018749001, GSVIVG01031373001, GSVIVG01020157001, GSVIVG01002619001, GSVIVG01009695001, GSVIVG01000469001, GSVIVG01017231001, GSVIVG01015181001, GSVIVG01005637001, GSVIVG01025432001, GSVIVG01035678001, GSVIVG01028112001, GSVIVG01011821001, GSVIVG01008879001, GSVIVG01015265001, GSVIVG01017160001,
GSVIVG01014333001, GSVIVG01013574001, GSVIVG01019684001, GSVIVG01030514001, GSVIVG01003235001, GSVIVG01018234001, GSVIVG01010189001, GSVIVG01031660001, GSVIVG01028911001, GSVIVG01011037001, GSVIVG01001269001, GSVIVG01022799001, GSVIVG01038362001, GSVIVG01028983001, GSVIVG01028972001, GSVIVG01036369001, GSVIVG01024841001, GSVIVG01016773001, GSVIVG01001724001, GSVIVG01008474001, GSVIVG01001036001, GSVIVG01016151001, GSVIVG01028347001, GSVIVG01027840001, GSVIVG01010068001,
GSVIVG01019536001, GSVIVG01035326001, GSVIVG01016790001, GSVIVG01001133001, GSVIVG01024111001, GSVIVG01016982001, GSVIVG01035049001, GSVIVG01023693001, GSVIVG01023461001, GSVIVG01032757001, GSVIVG01033338001, GSVIVG01001701001, GSVIVG01025340001, GSVIVG01011162001, GSVIVG01012898001, GSVIVG01023380001, GSVIVG01017301001, GSVIVG01010416001, GSVIVG01025467001, GSVIVG01009214001, GSVIVG01011824001, GSVIVG01019566001, GSVIVG01024855001, GSVIVG01035760001, GSVIVG01031096001,
GSVIVG01035782001, GSVIVG01008977001, GSVIVG01024357001, GSVIVG01028125001, GSVIVG01024008001, GSVIVG01010239001, GSVIVG01036150001, GSVIVG01021836001, GSVIVG01015962001, GSVIVG01025686001, GSVIVG01025091001, GSVIVG01028618001, GSVIVG01018933001, GSVIVG01030060001, GSVIVG01018243001, GSVIVG01024228001, GSVIVG01007726001, GSVIVG01031390001, GSVIVG01021835001, GSVIVG01037011001, GSVIVG01015720001, GSVIVG01013399001, GSVIVG01036120001, GSVIVG01026538001, GSVIVG01013178001,
GSVIVG01006693001, GSVIVG01023290001, GSVIVG01024710001, GSVIVG01033180001, GSVIVG01029053001, GSVIVG01025269001, GSVIVG01017840001, GSVIVG01014154001, GSVIVG01024560001, GSVIVG01036782001, GSVIVG01019670001, GSVIVG01008965001, GSVIVG01025284001, GSVIVG01035009001, GSVIVG01018950001, GSVIVG01030810001, GSVIVG01000782001, GSVIVG01020311001, GSVIVG01022669001, GSVIVG01016852001, GSVIVG01011217001, GSVIVG01015203001, GSVIVG01034504001, GSVIVG01037424001, GSVIVG01006308001,
GSVIVG01008424001, GSVIVG01013924001, GSVIVG01012200001, GSVIVG01037696001, GSVIVG01007165001, GSVIVG01010621001, GSVIVG01036203001, GSVIVG01011165001, GSVIVG01010341001, GSVIVG01014800001, GSVIVG01028918001, GSVIVG01010742001, GSVIVG01003424001, GSVIVG01027597001, GSVIVG01034732001, GSVIVG01027912001, GSVIVG01037080001, GSVIVG01007226001, GSVIVG01033817001, GSVIVG01034539001, GSVIVG01034478001, GSVIVG01023607001, GSVIVG01023519001, GSVIVG01007038001, GSVIVG01004833001,
GSVIVG01016372001, GSVIVG01011893001, GSVIVG01020553001, GSVIVG01026720001, GSVIVG01025559001, GSVIVG01027189001, GSVIVG01015228001, GSVIVG01024216001, GSVIVG01038509001, GSVIVG01011760001, GSVIVG01006295001, GSVIVG01032888001, GSVIVG01031267001, GSVIVG01011792001, GSVIVG01009453001, GSVIVG01009271001, GSVIVG01009889001, GSVIVG01035010001, GSVIVG01034702001, GSVIVG01024574001, GSVIVG01012987001, GSVIVG01014829001, GSVIVG01038177001, GSVIVG01022898001, GSVIVG01019071001,
GSVIVG01013156001, GSVIVG01013686001, GSVIVG01029958001, GSVIVG01019284001, GSVIVG01024038001, GSVIVG01010498001, GSVIVG01020701001, GSVIVG01008140001, GSVIVG01019565001, GSVIVG01016723001, GSVIVG01034279001, GSVIVG01003118001, GSVIVG01016701001, GSVIVG01008749001, GSVIVG01017211001, GSVIVG01014551001, GSVIVG01037686001, GSVIVG01033798001, GSVIVG01007565001, GSVIVG01008961001, GSVIVG01008284001, GSVIVG01015603001, GSVIVG01006486001, GSVIVG01036711001, GSVIVG01014548001,
GSVIVG01010397001, GSVIVG01035727001, GSVIVG01011447001, GSVIVG01026936001, GSVIVG01015355001, GSVIVG01013134001, GSVIVG01020935001, GSVIVG01004406001, GSVIVG01034467001, GSVIVG01010778001, GSVIVG01022192001, GSVIVG01038732001, GSVIVG01011486001, GSVIVG01010815001, GSVIVG01030503001, GSVIVG01029422001, GSVIVG01034995001, GSVIVG01029081001, GSVIVG01019358001, GSVIVG01036758001, GSVIVG01030033001, GSVIVG01007725001, GSVIVG01031484001, GSVIVG01020267001, GSVIVG01035016001,
GSVIVG01035214001, GSVIVG01031115001, GSVIVG01025539001, GSVIVG01012216001, GSVIVG01025619001, GSVIVG01031961001, GSVIVG01024454001, GSVIVG01035605001, GSVIVG01033616001, GSVIVG01014725001, GSVIVG01018977001, GSVIVG01001205001, GSVIVG01025110001, GSVIVG01014323001, GSVIVG01007677001, GSVIVG01017355001, GSVIVG01009240001, GSVIVG01003274001, GSVIVG01036853001, GSVIVG01035865001, GSVIVG01004800001, GSVIVG01036624001, GSVIVG01025362001, GSVIVG01038420001, GSVIVG01031416001,
GSVIVG01015557001, GSVIVG01032578001, GSVIVG01004405001, GSVIVG01014552001, GSVIVG01026318001, GSVIVG01032091001, GSVIVG01032628001, GSVIVG01010790001, GSVIVG01026880001, GSVIVG01035584001, GSVIVG01027246001, GSVIVG01035325001, GSVIVG01008655001, GSVIVG01029990001, GSVIVG01026946001, GSVIVG01005056001, GSVIVG01012055001, GSVIVG01032502001, GSVIVG01003585001, GSVIVG01037397001, GSVIVG01017745001, GSVIVG01022319001, GSVIVG01007733001, GSVIVG01014102001, GSVIVG01034904001,
GSVIVG01008156001, GSVIVG01029696001, GSVIVG01009773001, GSVIVG01005583001, GSVIVG01000784001, GSVIVG01032964001, GSVIVG01010256001, GSVIVG01023974001, GSVIVG01001312001, GSVIVG01010143001, GSVIVG01014753001, GSVIVG01013670001, GSVIVG01030780001, GSVIVG01013793001, GSVIVG01008499001, GSVIVG01019871001, GSVIVG01032096001, GSVIVG01014223001, GSVIVG01025206001, GSVIVG01033053001, GSVIVG01009002001, GSVIVG01028718001, GSVIVG01012709001, GSVIVG01029463001, GSVIVG01033194001,
GSVIVG01008797001, GSVIVG01021344001, GSVIVG01003094001, GSVIVG01023527001, GSVIVG01022683001, GSVIVG01019866001, GSVIVG01024523001, GSVIVG01029382001, GSVIVG01019859001, GSVIVG01032590001, GSVIVG01024823001, GSVIVG01013538001, GSVIVG01038546001, GSVIVG01024062001, GSVIVG01016379001, GSVIVG01017118001, GSVIVG01000107001, GSVIVG01020434001, GSVIVG01036436001, GSVIVG01004809001, GSVIVG01008315001, GSVIVG01026481001, GSVIVG01014866001, GSVIVG01016362001, GSVIVG01035623001,
GSVIVG01011365001, GSVIVG01025723001, GSVIVG01028012001, GSVIVG01036716001, GSVIVG01021754001, GSVIVG01037507001, GSVIVG01016494001, GSVIVG01015009001, GSVIVG01010243001, GSVIVG01017717001, GSVIVG01033979001, GSVIVG01025413001, GSVIVG01027434001, GSVIVG01029798001, GSVIVG01019517001, GSVIVG01022212001, GSVIVG01008972001, GSVIVG01032948001, GSVIVG01023467001, GSVIVG01024566001, GSVIVG01004851001, GSVIVG01033134001, GSVIVG01023075001, GSVIVG01011171001, GSVIVG01030345001,
GSVIVG01029564001, GSVIVG01032560001, GSVIVG01026319001, GSVIVG01002536001, GSVIVG01028793001, GSVIVG01000042001, GSVIVG01020320001, GSVIVG01035924001, GSVIVG01009541001, GSVIVG01037609001, GSVIVG01017697001, GSVIVG01021289001, GSVIVG01025823001, GSVIVG01021727001, GSVIVG01026887001, GSVIVG01028400001, GSVIVG01008586001, GSVIVG01033669001, GSVIVG01032861001, GSVIVG01019461001, GSVIVG01002097001, GSVIVG01018094001, GSVIVG01011156001, GSVIVG01029801001, GSVIVG01024702001,
GSVIVG01029802001, GSVIVG01009338001, GSVIVG01016076001, GSVIVG01026341001, GSVIVG01022381001, GSVIVG01033522001, GSVIVG01031461001, GSVIVG01008473001, GSVIVG01038778001, GSVIVG01004724001, GSVIVG01009070001, GSVIVG01011479001, GSVIVG01025493001, GSVIVG01025247001, GSVIVG01028683001, GSVIVG01000210001, GSVIVG01021309001, GSVIVG01017329001, GSVIVG01033871001, GSVIVG01027147001, GSVIVG01012146001, GSVIVG01033805001, GSVIVG01030920001, GSVIVG01008659001, GSVIVG01013144001
